A KEGG organism pathway
Organism: Sphingobium indicum UT26S (Prokaryotes > Bacteria > Alphaproteobacteria > Sphingobium)
The steps and any description are KEGG's general ones. This genome's genes are matched to them by orthology.

[Reaction sequence 1]
1) Catechol => 2-Hydroxymuconate semialdehyde. Catechol + Oxygen <=> 2-Hydroxymuconate semialdehyde (R00816, EC 1.13.11.2). Catalysed by catechol 2,3-dioxygenase: xylE (SJA_C1-11960).
2) 2-Hydroxymuconate semialdehyde => 2-Hydroxymuconate. 2-Hydroxymuconate semialdehyde + NAD+ + H2O <=> 2-Hydroxymuconate + NADH + H+ (R02762, EC 1.2.1.85). Catalysed by aminomuconate-semialdehyde/2-hydroxymuconate-6-semialdehyde dehydrogenase: hpaE_xylG (SJA_C1-11860).
3) 2-Hydroxymuconate <=> gamma-Oxalocrotonate (R03966, EC 5.3.2.6). Catalysed by 4-oxalocrotonate tautomerase: xylH (SJA_C1-11890), SJA_C1-16180.
4) gamma-Oxalocrotonate => 2-Hydroxy-2,4-pentadienoate. gamma-Oxalocrotonate <=> 2-Hydroxy-2,4-pentadienoate + CO2 (R02602, EC 4.1.1.77). Catalysed by 2-oxo-3-hexenedioate decarboxylase: hpaH_xylI (SJA_C1-11880).
5) 2-Hydroxy-2,4-pentadienoate => 4-Hydroxy-2-oxopentanoate. 2-Hydroxy-2,4-pentadienoate + H2O <=> 4-Hydroxy-2-oxopentanoate (R02601, EC 4.2.1.80). Catalysed by 2-keto-4-pentenoate hydratase: mhpD (SJA_C1-11870).
6) 4-Hydroxy-2-oxopentanoate => Pyruvate + Acetaldehyde. Acetaldehyde + Pyruvate <=> 4-Hydroxy-2-oxopentanoate (R00750, EC 4.1.3.39). Catalysed by 4-hydroxy 2-oxovalerate aldolase: mhpE_xylK (SJA_C1-11910).
7) Acetaldehyde <=> Acetyl-CoA. Acetaldehyde + CoA + NAD+ <=> Acetyl-CoA + NADH + H+ (R00228, EC 1.2.1.10). Catalysed by acetaldehyde dehydrogenase: mhpF (SJA_C1-11900).
8) New starting compound: 4-Methylcatechol => 2-Hydroxy-5-methyl-cis,cis-muconic semialdehyde. 4-Methylcatechol + Oxygen <=> 2-Hydroxy-5-methyl-cis,cis-muconic semialdehyde (R05295, EC 1.13.11.2). Catalysed by catechol 2,3-dioxygenase: xylE.
9) 2-Hydroxy-5-methyl-cis,cis-muconic semialdehyde => 2-Hydroxy-5-methyl-cis,cis-muconate. 2-Hydroxy-5-methyl-cis,cis-muconic semialdehyde + NAD+ + H2O <=> 2-Hydroxy-5-methyl-cis,cis-muconate + NADH + H+ (R05353, EC 1.2.1.85). Catalysed by aminomuconate-semialdehyde/2-hydroxymuconate-6-semialdehyde dehydrogenase: hpaE_xylG.
10) 2-Hydroxy-5-methyl-cis,cis-muconate <=> 2-Oxo-5-methyl-cis-muconate (R05389, EC 5.3.2.6). Catalysed by 4-oxalocrotonate tautomerase: xylH, SJA_C1-16180.
11) 2-Oxo-5-methyl-cis-muconate => 2-Hydroxy-cis-hex-2,4-dienoate. 2-Oxo-5-methyl-cis-muconate <=> 2-Hydroxy-cis-hex-2,4-dienoate + CO2 (R05374, EC 4.1.1.77). Catalysed by 2-oxo-3-hexenedioate decarboxylase: hpaH_xylI.
12) 2-Hydroxy-cis-hex-2,4-dienoate => 4-Hydroxy-2-oxohexanoic acid. 2-Hydroxy-cis-hex-2,4-dienoate + H2O <=> 4-Hydroxy-2-oxohexanoic acid (R05864, EC 4.2.1.132). Catalysed by 2-oxopent-4-enoate/cis-2-oxohex-4-enoate hydratase: mhpD.
13) 4-Hydroxy-2-oxohexanoic acid => Pyruvate + Propanal. Propanal + Pyruvate <=> 4-Hydroxy-2-oxohexanoic acid (R05298, EC 4.1.3.43). Catalysed by 4-hydroxy-2-oxovalerate/4-hydroxy-2-oxohexanoate aldolase: mhpE_xylK.
14) Propanal <=> Propanoyl-CoA. Propanal + NAD+ + CoA <=> Propanoyl-CoA + NADH + H+ (R09097, EC 1.2.1.87). Catalysed by acetaldehyde/propanal dehydrogenase: mhpF.

[Further reactions]
4-Methylbenzyl alcohol => p-Tolualdehyde. 4-Methylbenzyl alcohol + NAD+ <=> p-Tolualdehyde + NADH + H+ (R05282, EC 1.1.1.90). Catalysed by aryl-alcohol dehydrogenase: SJA_C1-13920, SJA_C2-04960.
2-Methylbenzyl alcohol => 2-Methylbenzaldehyde. 2-Methylbenzyl alcohol + NAD+ <=> 2-Methylbenzaldehyde + NADH + H+ (R05348, EC 1.1.1.90). Catalysed by aryl-alcohol dehydrogenase: SJA_C1-13920, SJA_C2-04960.
3-Methylbenzyl alcohol => 3-Methylbenzaldehyde. 3-Methylbenzyl alcohol + NAD+ <=> 3-Methylbenzaldehyde + NADH + H+ (R05347, EC 1.1.1.90). Catalysed by aryl-alcohol dehydrogenase: SJA_C1-13920, SJA_C2-04960.
2,3-Dihydroxytoluene => 2-Hydroxy-6-keto-2,4-heptadienoate. 2,3-Dihydroxytoluene + Oxygen <=> 2-Hydroxy-6-keto-2,4-heptadienoate (R04089, EC 1.13.11.2). Catalysed by catechol 2,3-dioxygenase: xylE.

[Compounds on the reference map, across all species]
Pyruvate; Acetyl-CoA; Acetaldehyde; Propanal; 2-Hydroxy-2,4-pentadienoate; Toluate; 2,3-Dihydroxytoluene; 4-Hydroxy-2-oxopentanoate; 2-Hydroxy-6-keto-2,4-heptadienoate; p-Cymene; p-Cumic alcohol; 4-Isopropylbenzaldehyde; p-Cumate; cis-2,3-Dihydroxy-2,3-dihydro-p-cumate; 2,3-Dihydroxy-p-cumate; 2-Hydroxy-3-carboxy-6-oxo-7-methylocta-2,4-dienoate; 2-Hydroxy-6-oxo-7-methylocta-2,4-dienoate; 1,6-Dihydroxy-5-methylcyclohexa-2,4-dienecarboxylate; cis-1,2-Dihydroxy-4-methylcyclohexa-3,5-diene-1-carboxylate; 4-Methylcatechol; 1,2-Dihydroxy-6-methylcyclohexa-3,5-dienecarboxylate; p-Xylene; 4-Methylbenzyl alcohol; p-Tolualdehyde; 2-Hydroxy-5-methyl-cis,cis-muconic semialdehyde; 4-Hydroxy-2-oxohexanoic acid; m-Xylene; 3-Methylbenzaldehyde; m-Methylbenzoate; o-Xylene; 2-Methylbenzyl alcohol; 2-Methylbenzaldehyde; o-Toluate; 3-Methylbenzyl alcohol; 2-Hydroxy-5-methyl-cis,cis-muconate; 2-Oxo-5-methyl-cis-muconate; 2-Hydroxy-cis-hex-2,4-dienoate

The pathway described above: Xylene degradation - Sphingobium indicum UT26S
KEGG pathway sjp00622
Class: Metabolism > Xenobiotics biodegradation and metabolism

[Modules complete in this genome]
Catechol meta-cleavage, catechol => acetyl-CoA / 4-methylcatechol => propanoyl-CoA (M00569)
